A KEGG organism pathway
Organism: Lactuca sativa (garden lettuce) (Eukaryotes > Plants > Eudicots > Daisy family)
Derived from the reference map by orthology, which does not show that the pathway is active here.

[Reactions]
* O-1-Alk-1-enyl-2-acyl-sn-glycero-3-phosphoethanolamine => 1-(1-Alkenyl)-sn-glycero-3-phosphoethanolamine. O-1-Alk-1-enyl-2-acyl-sn-glycero-3-phosphoethanolamine + H2O <=> 1-(1-Alkenyl)-sn-glycero-3-phosphoethanolamine + Carboxylate (R07379, EC 3.1.1.4). Catalysed by secretory phospholipase A2: PLA2-ALPHA (111894364); TAG lipase / steryl ester hydrolase / phospholipase A2 / LPA acyltransferase: SDP1-LIKE (111889252), 111889566.
* O-1-Alk-1-enyl-2-acyl-sn-glycero-3-phosphoethanolamine => 1-Alkenyl-2-acylglycerol. O-1-Alk-1-enyl-2-acyl-sn-glycero-3-phosphoethanolamine + H2O <=> 1-Alkenyl-2-acylglycerol + Ethanolamine phosphate (R07381, EC 3.1.4.3). Catalysed by phospholipase C: NPC6 (111895342), LOC111879988 (111879988), LOC111879994 (111879994), NPC1 (111880064).
* O-1-Alk-1-enyl-2-acyl-sn-glycero-3-phosphoethanolamine <=> 1-Alkenyl-2-acylglycerol. O-1-Alk-1-enyl-2-acyl-sn-glycero-3-phosphoethanolamine + CMP <=> 1-Alkenyl-2-acylglycerol + CDP-ethanolamine (R07384, EC 2.7.8.1). Catalysed by ethanolaminephosphotransferase: 111912459, 111916267.
* O-1-Alk-1-enyl-2-acyl-sn-glycero-3-phosphoethanolamine => 2-Acyl-1-(1-alkenyl)-sn-glycero-3-phosphate. O-1-Alk-1-enyl-2-acyl-sn-glycero-3-phosphoethanolamine + H2O <=> 2-Acyl-1-(1-alkenyl)-sn-glycero-3-phosphate + Ethanolamine (R07385, EC 3.1.4.4). Catalysed by phospholipase D1/2: LOC111891382 (111891382), LOC111914304 (111914304), LOC111911901 (111911901), LOC111920777 (111920777), LOC111920779 (111920779), LOC111910206 (111910206), PLDEPSILON (111910310), LOC111908725 (111908725), LOC111912849 (111912849), PLDDELTA (111902570), LOC111909623 (111909623), LOC111917267 (111917267), LOC111878463 (111878463), LOC111880789 (111880789), LOC111880903 (111880903), LOC111881927 (111881927), LOC111887184 (111887184), LOC111887190 (111887190), LOC122194422 (122194422); phospholipase D3/4: LOC111920115 (111920115).
* 1-Organyl-2-lyso-sn-glycero-3-phosphocholine => 2-Acetyl-1-alkyl-sn-glycero-3-phosphocholine. Acetyl-CoA + 1-Organyl-2-lyso-sn-glycero-3-phosphocholine <=> CoA + 2-Acetyl-1-alkyl-sn-glycero-3-phosphocholine (R03437, EC 2.3.1.67). Catalysed by lysophosphatidylcholine acyltransferase / lyso-PAF acetyltransferase: 111912848, 111913808, 111876253, 111878491; lysophospholipid acyltransferase: LOC111920889 (111920889), LOC111900416 (111900416), LPLAT1 (111901164).
* 1-Organyl-2-lyso-sn-glycero-3-phosphocholine => 1-Radyl-2-acyl-sn-glycero-3-phosphocholine. Acyl-CoA + 1-Organyl-2-lyso-sn-glycero-3-phosphocholine <=> CoA + 1-Radyl-2-acyl-sn-glycero-3-phosphocholine (R03438, EC 2.3.1.23). Catalysed by lysophosphatidylcholine acyltransferase / lyso-PAF acetyltransferase: 111912848, 111913808, 111876253, 111878491.
* 1-Radyl-2-acyl-sn-glycero-3-phosphocholine => 1-Organyl-2-lyso-sn-glycero-3-phosphocholine. 1-Radyl-2-acyl-sn-glycero-3-phosphocholine + H2O <=> 1-Organyl-2-lyso-sn-glycero-3-phosphocholine + Carboxylate (R07387, EC 3.1.1.4). Catalysed by secretory phospholipase A2: PLA2-ALPHA; TAG lipase / steryl ester hydrolase / phospholipase A2 / LPA acyltransferase: SDP1-LIKE, 111889566.
* 1-Alkyl-2-acylglycerol => 1-Alkyl-2-acylglycerophosphoethanolamine. CDP-ethanolamine + 1-Alkyl-2-acylglycerol <=> CMP + 1-Alkyl-2-acylglycerophosphoethanolamine (R06364, EC 2.7.8.1). Catalysed by ethanolaminephosphotransferase: 111912459, 111916267.

This pathway is Ether lipid metabolism - Lactuca sativa (garden lettuce).
KEGG pathway lsv00565
Class: Metabolism > Lipid metabolism
